Tyrosine metabolism in Cutibacterium acnes PA 30 2 L1
Subsystem of AGORA2 Cutibacterium acnes PA 30 2 L1, a genome-scale metabolic model of Cutibacterium acnes PA 30 2 L1, version 2.01. It holds 3 reactions and 6 genes.

- L-Arogenate + NAD+ ⇌ CO2 + NADH + L-tyrosine in the cytosol. Arogenate dehydrogenase (NAD+) (EC 1.3.1.43), encoded by Cutibacterium_acnes_PA_30_2_L1__.RAST.CDS.1266.
- L-Arogenate + NADP+ ⇌ CO2 + NADPH + L-tyrosine in the cytosol. Arogenate dehydrogenase (NADP+) (EC 1.3.1.78), encoded by Cutibacterium_acnes_PA_30_2_L1__.RAST.CDS.1266.
- 2-Oxoglutarate + L-tyrosine ⇌ 3-(4-hydroxyphenyl)pyruvate + L-glutamate in the cytosol. Tyrosine Transaminase (EC 2.6.1.1, 2.6.1.5, 2.6.1.57, 2.6.1.9), encoded by (Cutibacterium_acnes_PA_30_2_L1__.RAST.CDS.922 or Cutibacterium_acnes_PA_30_2_L1__.RAST.CDS.921 or Cutibacterium_acnes_PA_30_2_L1__.RAST.CDS.920) or (Cutibacterium_acnes_PA_30_2_L1__.RAST.CDS.1209 and Cutibacterium_acnes_PA_30_2_L1__.RAST.CDS.37).